Transport, Inner Membrane in Caballeronia glathei DSM 50014 (part 2 of 2)
Subsystem of EMBL GEMs Caballeronia glathei DSM 50014, a genome-scale metabolic model of Caballeronia glathei DSM 50014. It holds 198 reactions and 173 genes.
The model file names no subsystems; reactions are grouped by the subsystem or pathway that their identifiers have in BiGG, VMH, KEGG or MetaCyc, so a group may be only a fragment of its pathway.

- H+ [periplasm] + L-Lactate [periplasm] ⇌ H+ [cytosol] + L-Lactate [cytosol]. L-lactate reversible transport via proton symport (periplasm), encoded by WP_035930982.1 or WP_035935299.1.
- 2 H+ [periplasm] + D-Malate [periplasm] → 2 H+ [cytosol] + D-Malate [cytosol]. D-Malate transport via proton symport (2 H) (periplasm), encoded by WP_035932357.1.
- 2 H+ [periplasm] + L-Malate [periplasm] → 2 H+ [cytosol] + L-Malate [cytosol]. Malate transport via proton symport (2 H) (periplasm), encoded by WP_035932357.1.
- Methanol [periplasm] ⇌ Methanol [cytosol]. Methanol reversible transport via diffusion (periplasm), spontaneous (no gene).
- H+ [periplasm] + Mn2+ [periplasm] → H+ [cytosol] + Mn2+ [cytosol]. Manganese (Mn+2) transport in via proton symport (periplasm), encoded by WP_051672647.1.
- ATP [cytosol] + H2O [cytosol] + Methanesulfonate [periplasm] → ADP [cytosol] + H+ [cytosol] + Methanesulfonate [cytosol] + Phosphate [cytosol]. Methanesulfonate transport via ABC system (periplasm), encoded by (WP_035933151.1 and WP_035933266.1 and WP_035934503.1) or (WP_035933151.1 and WP_035933266.1 and WP_035935233.1) or (WP_035933151.1 and WP_035933266.1 and WP_035939316.1) or (WP_035935770.1 and WP_035935772.1 and WP_051672949.1).
- Potassium [cytosol] + Ammonium [periplasm] → Ammonium [cytosol] + Potassium [periplasm]. Ammonium transport out via K+ antiport (periplasm), encoded by WP_035929908.1.
- ATP [cytosol] + H2O [cytosol] + Nitrate [periplasm] → ADP [cytosol] + H+ [cytosol] + Nitrate [cytosol] + Phosphate [cytosol]. Nitrate transport via ABC system (periplasm) (EC 3.6.3.26), encoded by WP_035926016.1 and WP_035929868.1.
- H+ [periplasm] + Nitrate [periplasm] → H+ [cytosol] + Nitrate [cytosol]. Nitrate transport in via proton symport (periplasm), encoded by WP_035932975.1.
- 2 H+ [periplasm] + Oxaloacetate [periplasm] → 2 H+ [cytosol] + Oxaloacetate [cytosol]. Oxaloacetate transport via proton symport 2 H  periplasm, encoded by WP_035932357.1.
- ATP [cytosol] + H2O [cytosol] + Ornithine [periplasm] → ADP [cytosol] + H+ [cytosol] + Ornithine [cytosol] + Phosphate [cytosol]. Ornithine transport via ABC system (periplasm) (EC 3.6.3.21), encoded by (WP_035926036.1 and WP_035926038.1 and WP_035926041.1) or (WP_035924475.1 and WP_035926038.1 and WP_035926041.1 and WP_035937104.1) or (WP_035924480.1 and WP_035935633.1 and WP_035938332.1 and WP_081868277.1) or (WP_035926036.1 and WP_035926038.1 and WP_035926041.1 and WP_035937104.1).
- 2 H+ [periplasm] + Orotate [periplasm] → 2 H+ [cytosol] + Orotate [cytosol]. Orotate transport via proton symport (2 H) (periplasm), encoded by WP_035932357.1.
- Formate [cytosol] + Oxalate [periplasm] ⇌ Oxalate [cytosol] + Formate [periplasm]. Oxalate:Formate antiporter (periplasm), encoded by WP_035935663.1.
- ATP [cytosol] + H2O [cytosol] + 1,2-didodecanoyl-sn-glycerol 3-phosphate [cytosol] → ADP [cytosol] + H+ [cytosol] + Phosphate [cytosol] + 1,2-didodecanoyl-sn-glycerol 3-phosphate [periplasm]. Phosphatidate transport via ABC system (n-C12:0, periplasm), encoded by WP_035939935.1 or WP_035941204.1.
- ATP [cytosol] + H2O [cytosol] + 1,2-ditetradecanoyl-sn-glycerol 3-phosphate [cytosol] → ADP [cytosol] + H+ [cytosol] + Phosphate [cytosol] + 1,2-ditetradecanoyl-sn-glycerol 3-phosphate [periplasm]. Phosphatidate transport via ABC system (n-C14:0, periplasm), encoded by WP_035939935.1 or WP_035941204.1.
- ATP [cytosol] + H2O [cytosol] + 1,2-ditetradec-7-enoyl-sn-glycerol 3-phosphate [cytosol] → ADP [cytosol] + H+ [cytosol] + Phosphate [cytosol] + 1,2-ditetradec-7-enoyl-sn-glycerol 3-phosphate [periplasm]. Phosphatidate transport via ABC system (n-C14:1, periplasm), encoded by WP_035939935.1 or WP_035941204.1.
- ATP [cytosol] + H2O [cytosol] + 1,2-dihexadecanoyl-sn-glycerol 3-phosphate [cytosol] → ADP [cytosol] + H+ [cytosol] + Phosphate [cytosol] + 1,2-dihexadecanoyl-sn-glycerol 3-phosphate [periplasm]. Phosphatidate transport via ABC system (n-C16:0, periplasm), encoded by WP_035939935.1 or WP_035941204.1.
- ATP [cytosol] + H2O [cytosol] + 1,2-dihexadec-9-enoyl-sn-glycerol 3-phosphate [cytosol] → ADP [cytosol] + H+ [cytosol] + Phosphate [cytosol] + 1,2-dihexadec-9-enoyl-sn-glycerol 3-phosphate [periplasm]. Phosphatidate transport via ABC system (n-C16:1, periplasm), encoded by WP_035939935.1 or WP_035941204.1.
- ATP [cytosol] + H2O [cytosol] + 1,2-dioctadecanoyl-sn-glycerol 3-phosphate [cytosol] → ADP [cytosol] + H+ [cytosol] + Phosphate [cytosol] + 1,2-dioctadecanoyl-sn-glycerol 3-phosphate [periplasm]. Phosphatidate transport via ABC system (n-C18:0, periplasm), encoded by WP_035939935.1 or WP_035941204.1.
- ATP [cytosol] + H2O [cytosol] + 1,2-dioctadec-11-enoyl-sn-glycerol 3-phosphate [cytosol] → ADP [cytosol] + H+ [cytosol] + Phosphate [cytosol] + 1,2-dioctadec-11-enoyl-sn-glycerol 3-phosphate [periplasm]. Phosphatidate transport via ABC system (n-C18:1, periplasm), encoded by WP_035939935.1 or WP_035941204.1.
- Sodium [periplasm] + Phenylacetic acid [periplasm] ⇌ Sodium [cytosol] + Phenylacetic acid [cytosol]. Phenylacetic acid transport via sodium symport MSF, encoded by WP_035938964.1.
- ATP [cytosol] + H2O [cytosol] + Phosphatidylethanolamine (didodecanoyl, n-C12:0) [cytosol] → ADP [cytosol] + H+ [cytosol] + Phosphate [cytosol] + Phosphatidylethanolamine (didodecanoyl, n-C12:0) [periplasm]. Phosphatidylethanolamine transport via ABC system (n-C12:0, periplasm), encoded by WP_035939935.1 or WP_035941204.1 or WP_035941636.1.
- ATP [cytosol] + H2O [cytosol] + Phosphatidylethanolamine (ditetradecanoyl, n-C14:0) [cytosol] → ADP [cytosol] + H+ [cytosol] + Phosphate [cytosol] + Phosphatidylethanolamine (ditetradecanoyl, n-C14:0) [periplasm]. Phosphatidylethanolamine transport via ABC system (n-C14:0, periplasm), encoded by WP_035939935.1 or WP_035941204.1.
- ATP [cytosol] + H2O [cytosol] + Phosphatidylethanolamine (ditetradec-7-enoyl, n-C14:1) [cytosol] → ADP [cytosol] + H+ [cytosol] + Phosphate [cytosol] + Phosphatidylethanolamine (ditetradec-7-enoyl, n-C14:1) [periplasm]. Phosphatidylethanolamine transport via ABC system (n-C14:1, periplasm), encoded by WP_035939935.1 or WP_035941204.1.
- ATP [cytosol] + H2O [cytosol] + Phosphatidylethanolamine (dihexadecanoyl, n-C16:0) [cytosol] → ADP [cytosol] + H+ [cytosol] + Phosphate [cytosol] + Phosphatidylethanolamine (dihexadecanoyl, n-C16:0) [periplasm]. Phosphatidylethanolamine transport via ABC system (n-C16:0, periplasm), encoded by WP_035939935.1 or WP_035941204.1 or WP_035941636.1.
- ATP [cytosol] + H2O [cytosol] + Phosphatidylethanolamine (dihexadec-9enoyl, n-C16:1) [cytosol] → ADP [cytosol] + H+ [cytosol] + Phosphate [cytosol] + Phosphatidylethanolamine (dihexadec-9enoyl, n-C16:1) [periplasm]. Phosphatidylethanolamine transport via ABC system (n-C16:1, periplasm), encoded by WP_035939935.1 or WP_035941204.1 or WP_035941636.1.
- ATP [cytosol] + H2O [cytosol] + Phosphatidylethanolamine (dioctadecanoyl, n-C18:0) [cytosol] → ADP [cytosol] + H+ [cytosol] + Phosphate [cytosol] + Phosphatidylethanolamine (dioctadecanoyl, n-C18:0) [periplasm]. Phosphatidylethanolamine transport via ABC system (n-C18:0, periplasm), encoded by WP_035939935.1 or WP_035941204.1 or WP_035941636.1.
- ATP [cytosol] + H2O [cytosol] + Phosphatidylethanolamine (dioctadec-11-enoyl, n-C18:1) [cytosol] → ADP [cytosol] + H+ [cytosol] + Phosphate [cytosol] + Phosphatidylethanolamine (dioctadec-11-enoyl, n-C18:1) [periplasm]. Phosphatidylethanolamine transport via ABC system (n-C18:1, periplasm), encoded by WP_035939935.1 or WP_035941204.1 or WP_035941636.1.
- ATP [cytosol] + H2O [cytosol] + Phosphatidylglycerol (didodecanoyl, n-C12:0) [cytosol] → ADP [cytosol] + H+ [cytosol] + Phosphate [cytosol] + Phosphatidylglycerol (didodecanoyl, n-C12:0) [periplasm]. Phosphatidylglycerol transport via ABC system (n-C12:0, periplasm), encoded by WP_035939935.1 or WP_035941204.1.
- ATP [cytosol] + H2O [cytosol] + Phosphatidylglycerol (ditetradecanoyl, n-C14:0) [cytosol] → ADP [cytosol] + H+ [cytosol] + Phosphate [cytosol] + Phosphatidylglycerol (ditetradecanoyl, n-C14:0) [periplasm]. Phosphatidylglycerol transport via ABC system (n-C14:0, periplasm), encoded by WP_035939935.1 or WP_035941204.1.
- ATP [cytosol] + H2O [cytosol] + Phosphatidylglycerol (ditetradec-7-enoyl, n-C14:1) [cytosol] → ADP [cytosol] + H+ [cytosol] + Phosphate [cytosol] + Phosphatidylglycerol (ditetradec-7-enoyl, n-C14:1) [periplasm]. Phosphatidylglycerol transport via ABC system (n-C14:1, periplasm), encoded by WP_035939935.1 or WP_035941204.1.
- ATP [cytosol] + H2O [cytosol] + Phosphatidylglycerol (dihexadecanoyl, n-C16:0) [cytosol] → ADP [cytosol] + H+ [cytosol] + Phosphate [cytosol] + Phosphatidylglycerol (dihexadecanoyl, n-C16:0) [periplasm]. Phosphatidylglycerol transport via ABC system (n-C16:0, periplasm), encoded by WP_035939935.1 or WP_035941204.1.
- ATP [cytosol] + H2O [cytosol] + Phosphatidylglycerol (dihexadec-9-enoyl, n-C16:1) [cytosol] → ADP [cytosol] + H+ [cytosol] + Phosphate [cytosol] + Phosphatidylglycerol (dihexadec-9-enoyl, n-C16:1) [periplasm]. Phosphatidylglycerol transport via ABC system (n-C16:1, periplasm), encoded by WP_035939935.1 or WP_035941204.1.
- ATP [cytosol] + H2O [cytosol] + Phosphatidylglycerol (dioctadecanoyl, n-C18:0) [cytosol] → ADP [cytosol] + H+ [cytosol] + Phosphate [cytosol] + Phosphatidylglycerol (dioctadecanoyl, n-C18:0) [periplasm]. Phosphatidylglycerol transport via ABC system (n-C18:0, periplasm), encoded by WP_035939935.1 or WP_035941204.1.
- ATP [cytosol] + H2O [cytosol] + Phosphatidylglycerol (dioctadec-11-enoyl, n-C18:1) [cytosol] → ADP [cytosol] + H+ [cytosol] + Phosphate [cytosol] + Phosphatidylglycerol (dioctadec-11-enoyl, n-C18:1) [periplasm]. Phosphatidylglycerol transport via ABC system (n-C18:1, periplasm), encoded by WP_035939935.1 or WP_035941204.1.
- ATP [cytosol] + H2O [cytosol] + Phosphatidylglycerophosphate (didodecanoyl, n-C12:0) [cytosol] → ADP [cytosol] + H+ [cytosol] + Phosphate [cytosol] + Phosphatidylglycerophosphate (didodecanoyl, n-C12:0) [periplasm]. Phosphatidylglycerophosphate transport via ABC system (n-C12:0, periplasm), encoded by WP_035939935.1 or WP_035941204.1 or WP_035941636.1.
- ATP [cytosol] + H2O [cytosol] + Phosphatidylglycerophosphate (ditetradecanoyl, n-C14:0) [cytosol] → ADP [cytosol] + H+ [cytosol] + Phosphate [cytosol] + Phosphatidylglycerophosphate (ditetradecanoyl, n-C14:0) [periplasm]. Phosphatidylglycerophosphate transport via ABC system (n-C14:0, periplasm), encoded by WP_035939935.1 or WP_035941204.1.
- ATP [cytosol] + H2O [cytosol] + Phosphatidylglycerophosphate (ditetradec-7-enoyl, n-C14:1) [cytosol] → ADP [cytosol] + H+ [cytosol] + Phosphate [cytosol] + Phosphatidylglycerophosphate (ditetradec-7-enoyl, n-C14:1) [periplasm]. Phosphatidylglycerophosphate transport via ABC system (n-C14:1, periplasm), encoded by WP_035939935.1 or WP_035941204.1.
- ATP [cytosol] + H2O [cytosol] + Phosphatidylglycerophosphate (dihexadecanoyl, n-C16:0) [cytosol] → ADP [cytosol] + H+ [cytosol] + Phosphate [cytosol] + Phosphatidylglycerophosphate (dihexadecanoyl, n-C16:0) [periplasm]. Phosphatidylglycerophosphate transport via ABC system (n-C16:0, periplasm), encoded by WP_035939935.1 or WP_035941204.1 or WP_035941636.1.
- ATP [cytosol] + H2O [cytosol] + Phosphatidylglycerophosphate (dihexadec-9-enoyl, n-C16:1) [cytosol] → ADP [cytosol] + H+ [cytosol] + Phosphate [cytosol] + Phosphatidylglycerophosphate (dihexadec-9-enoyl, n-C16:1) [periplasm]. Phosphatidylglycerophosphate transport via ABC system (n-C16:1, periplasm), encoded by WP_035939935.1 or WP_035941204.1 or WP_035941636.1.
- ATP [cytosol] + H2O [cytosol] + Phosphatidylglycerophosphate (dioctadecanoyl, n-C18:0) [cytosol] → ADP [cytosol] + H+ [cytosol] + Phosphate [cytosol] + Phosphatidylglycerophosphate (dioctadecanoyl, n-C18:0) [periplasm]. Phosphatidylglycerophosphate transport via ABC system (n-C18:0, periplasm), encoded by WP_035939935.1 or WP_035941204.1 or WP_035941636.1.
- ATP [cytosol] + H2O [cytosol] + Phosphatidylglycerophosphate (dioctadec-11-enoyl, n-C18:1) [cytosol] → ADP [cytosol] + H+ [cytosol] + Phosphate [cytosol] + Phosphatidylglycerophosphate (dioctadec-11-enoyl, n-C18:1) [periplasm]. Phosphatidylglycerophosphate transport via ABC system (n-C18:1, periplasm), encoded by WP_035939935.1 or WP_035941204.1 or WP_035941636.1.
- H+ [periplasm] + L-Phenylalanine [periplasm] ⇌ H+ [cytosol] + L-Phenylalanine [cytosol]. L-phenylalanine reversible transport via proton symport (periplasm), encoded by WP_035935023.1.
- 3 Sodium [periplasm] + Phosphate [periplasm] → 3 Sodium [cytosol] + Phosphate [cytosol]. Phosphate transport in via three Na+ symporter (periplasm), encoded by WP_035940078.1.
- H+ [periplasm] + Propionate (n-C3:0) [periplasm] → H+ [cytosol] + Propionate (n-C3:0) [cytosol]. H+/Propionate symporter (periplasm), encoded by WP_035924418.1.
- Sodium [periplasm] + Propionate (n-C3:0) [periplasm] → Sodium [cytosol] + Propionate (n-C3:0) [cytosol]. Na+/Propionate symporter (periplasm), encoded by WP_035924418.1.
- ATP [cytosol] + H2O [cytosol] + L-Proline [periplasm] → ADP [cytosol] + H+ [cytosol] + Phosphate [cytosol] + L-Proline [cytosol]. L-proline transport via ABC system (periplasm), encoded by (WP_035929086.1 and WP_035929090.1 and WP_035941439.1) or (WP_035932447.1 and WP_035932457.1 and WP_063740964.1) or (WP_035932447.1 and WP_035932474.1 and WP_063740964.1).
- H+ [periplasm] + L-Proline [periplasm] ⇌ H+ [cytosol] + L-Proline [cytosol]. L-proline reversible transport via proton symport (periplasm), encoded by WP_035931380.1 or WP_081868181.1.
- ATP [cytosol] + H2O [cytosol] + L-Prolinylglycine [periplasm] → ADP [cytosol] + H+ [cytosol] + Phosphate [cytosol] + L-Prolinylglycine [cytosol]. L-Prolinylglycine (Pro-Gly) transport via ABC system (periplasm), encoded by (WP_035924971.1 and WP_035924973.1 and WP_035924974.1 and WP_035924978.1 and WP_035925041.1) or (WP_035924971.1 and WP_035924973.1 and WP_035924978.1 and WP_035925041.1 and WP_035938025.1).
- ATP [cytosol] + H2O [cytosol] + Putrescine [periplasm] → ADP [cytosol] + H+ [cytosol] + Phosphate [cytosol] + Putrescine [cytosol]. Putrescine transport via ABC system (periplasm) (EC 3.6.3.31), encoded by WP_035940051.1 or (WP_035933447.1 and WP_035933450.1 and WP_035933559.1 and WP_035933562.1) or (WP_035933447.1 and WP_035933559.1 and WP_035933562.1 and WP_035934299.1) or (WP_035940045.1 and WP_035940047.1 and WP_035940049.1 and WP_035940051.1).
- Sodium [periplasm] + Pyruvate [periplasm] → Sodium [cytosol] + Pyruvate [cytosol]. Pyruvate transport via sodium symport, encoded by WP_035924418.1.
- ATP [cytosol] + H2O [cytosol] + D-Ribose [periplasm] → ADP [cytosol] + H+ [cytosol] + Phosphate [cytosol] + D-Ribose [cytosol]. D-ribose transport via ABC system (periplasm) (EC 3.6.3.17), encoded by WP_035942854.1 or (WP_035932839.1 and WP_035932845.1 and WP_035932850.1) or (WP_035925223.1 and WP_035932839.1 and WP_035932850.1 and WP_035932854.1) or (WP_035932839.1 and WP_035932845.1 and WP_035932850.1 and WP_035932854.1).
- ATP [cytosol] + H2O [cytosol] + Salmochelin-S4 [cytosol] → ADP [cytosol] + H+ [cytosol] + Phosphate [cytosol] + Salmochelin-S4 [periplasm]. Salmochelin S4 transport via ABC system periplasm, encoded by WP_081868033.1.
- H+ [periplasm] + Shikimate [periplasm] → H+ [cytosol] + Shikimate [cytosol]. Shikimate transport in via proton symport (periplasm), encoded by WP_035934366.1 or WP_051672434.1.
- ATP [cytosol] + H2O [cytosol] + Sulfite [periplasm] → ADP [cytosol] + H+ [cytosol] + Phosphate [cytosol] + Sulfite [cytosol]. Sulfite transport via ABC system (periplasm), encoded by WP_035933116.1 and WP_035933118.1 and WP_035933256.1 and WP_051672570.1.
- ATP [cytosol] + H2O [cytosol] + Sulfoacetate [periplasm] → ADP [cytosol] + H+ [cytosol] + Phosphate [cytosol] + Sulfoacetate [cytosol]. Sulfoacetate transport via ABC system (periplasm), encoded by (WP_035933151.1 and WP_035933266.1 and WP_035934503.1) or (WP_035933151.1 and WP_035933266.1 and WP_035939316.1).
- ATP [cytosol] + H2O [cytosol] + Taurine [periplasm] → ADP [cytosol] + H+ [cytosol] + Phosphate [cytosol] + Taurine [cytosol]. Taurine transport via ABC system (periplasm) (EC 3.6.3.36), encoded by (WP_035933151.1 and WP_035933266.1 and WP_035935233.1) or (WP_035935770.1 and WP_035935772.1 and WP_051672949.1).
- H+ [periplasm] + Toluene [periplasm] → H+ [cytosol] + Toluene [cytosol]. Toluene transport in via proton symport, no gene assigned.
- H+ [periplasm] + L-Tryptophan [periplasm] ⇌ H+ [cytosol] + L-Tryptophan [cytosol]. L-tryptophan reversible transport via proton symport (periplasm), encoded by WP_035935023.1.
- H+ [periplasm] + L-Tyrosine [periplasm] ⇌ H+ [cytosol] + L-Tyrosine [cytosol]. L-tyrosine reversible transport via proton symport (periplasm), encoded by WP_035935023.1.
- H+ [periplasm] + 4-Hydroxybenzoate [periplasm] ⇌ 4-Hydroxybenzoate [cytosol] + H+ [cytosol]. UHBZ1t LPAREN pp RPAREN, encoded by WP_035928294.1.
- H+ [periplasm] + Uracil [periplasm] → H+ [cytosol] + Uracil [cytosol]. Uracil transport in via proton symport (periplasm), encoded by WP_035942363.1.
- Urea [periplasm] ⇌ Urea [cytosol]. Urea transport via facilitate diffusion (periplasm), encoded by WP_035935735.1.
- ATP [cytosol] + H2O [cytosol] + L-Valine [periplasm] → ADP [cytosol] + H+ [cytosol] + Phosphate [cytosol] + L-Valine [cytosol]. L-valine transport via ABC system (periplasm), encoded by (WP_035925240.1 and WP_035926454.1 and WP_035934319.1 and WP_035934445.1 and WP_035937625.1) or (WP_035926448.1 and WP_035926451.1 and WP_035926454.1 and WP_035926456.1 and WP_035936568.1) or (WP_035926451.1 and WP_035926456.1 and WP_035930994.1 and WP_035934307.1 and WP_035934445.1) or (WP_035926451.1 and WP_035934442.1 and WP_035934445.1 and WP_035937273.1 and WP_051672638.1) or (WP_035926454.1 and WP_035926456.1 and WP_035934319.1 and WP_035934445.1 and WP_035937625.1) or (WP_035926454.1 and WP_035926456.1 and WP_035934445.1 and WP_035936568.1 and WP_051672367.1) or (WP_035926454.1 and WP_035930994.1 and WP_035934094.1 and WP_035934445.1 and WP_051672782.1) or (WP_035926454.1 and WP_035934094.1 and WP_035934319.1 and WP_035934445.1 and WP_035937625.1).
- H+ [periplasm] + Vanillin [periplasm] ⇌ H+ [cytosol] + Vanillin [cytosol]. Vanillinproton symport transport, encoded by WP_035929054.1.
- ATP [cytosol] + H2O [cytosol] + D-Xylose [periplasm] → ADP [cytosol] + H+ [cytosol] + Phosphate [cytosol] + D-Xylose [cytosol]. D-xylose transport via ABC system (periplasm), encoded by WP_035935198.1 and WP_035935200.1 and WP_035935202.1.
- ATP [cytosol] + H2O [cytosol] + L-Arabinose [periplasm] → ADP [cytosol] + L-Arabinose [cytosol] + H+ [cytosol] + Phosphate [cytosol]. L-arabinose transport via ABC system (periplasm) (EC 3.6.3.17), encoded by WP_035927589.1 and WP_035927592.1 and WP_035927594.1.
- L-Arabinose [periplasm] + H+ [periplasm] ⇌ L-Arabinose [cytosol] + H+ [cytosol]. L-arabinose transport via proton symport (periplasm), encoded by WP_035942054.1.
- L-Arabinose [cytosol] + H+ [periplasm] → H+ [cytosol] + L-Arabinose [periplasm]. L-arabinose transport via proton antiport (periplasm), encoded by WP_035927726.1 or WP_035928784.1 or WP_081868309.1.
- ATP [cytosol] + H2O [cytosol] + L-Arginine [periplasm] → ADP [cytosol] + L-Arginine [cytosol] + H+ [cytosol] + Phosphate [cytosol]. L-arginine transport via ABC system (periplasm) (EC 3.6.3.21), encoded by (WP_035934470.1 and WP_035939844.1) or (WP_035926036.1 and WP_035926038.1 and WP_035926041.1) or (WP_035924475.1 and WP_035926038.1 and WP_035926041.1 and WP_035937104.1) or (WP_035924480.1 and WP_035935633.1 and WP_035938332.1 and WP_081868277.1) or (WP_035926036.1 and WP_035926038.1 and WP_035926041.1 and WP_035937104.1).
- L-Arginine [cytosol] + H+ [periplasm] → H+ [cytosol] + L-Arginine [periplasm]. L-arginine transport out via proton antiport (cytoplasm to periplasm), encoded by WP_035941342.1.
- H+ [periplasm] + Arsenate [periplasm] ⇌ Arsenate [cytosol] + H+ [cytosol]. Arsenate reversible transport via symport (periplasm), encoded by WP_035933503.1.
- Arsenate [cytosol] + Sodium [periplasm] → Sodium [cytosol] + Arsenate [periplasm]. Arsenate transporter via sodium antiport (periplasm), encoded by WP_035937594.1.
- ATP [cytosol] + H2O [cytosol] + L-Cysteine [periplasm] → ADP [cytosol] + L-Cysteine [cytosol] + H+ [cytosol] + Phosphate [cytosol]. L-cysteine uptake via ABC system (periplasm) (EC 3.6.3.21), encoded by WP_035930559.1 and WP_035930562.1 and WP_035938350.1.
- L-Cysteine [cytosol] → L-Cysteine [periplasm]. L-cysteine export via facilitated transport, encoded by WP_035939533.1 or WP_035941493.1.
- ATP [cytosol] + H2O [cytosol] + D Arabinose [periplasm] → ADP [cytosol] + H+ [cytosol] + Phosphate [cytosol] + D Arabinose [cytosol]. D-arabinose transport via ABC system (periplasm), encoded by WP_035927589.1 and WP_035927592.1 and WP_035927594.1.
- H+ [periplasm] + D Arabinose [cytosol] → H+ [cytosol] + D Arabinose [periplasm]. D-arabinose transport via proton antiport (periplasm), encoded by WP_035927726.1 or WP_035930988.1 or WP_081868309.1.
- H+ [periplasm] + D Arabinose [periplasm] → H+ [cytosol] + D Arabinose [cytosol]. D-arabinose transport via proton symport (periplasm), encoded by WP_035942054.1.
- ATP [cytosol] + Reduced glutathione [cytosol] + H2O [cytosol] → ADP [cytosol] + H+ [cytosol] + Phosphate [cytosol] + Reduced glutathione [periplasm]. Glutathione export via ABC system (cytoplasm to periplasm), no gene assigned.
- ATP [cytosol] + H2O [cytosol] + Reduced glutathione [periplasm] → ADP [cytosol] + Reduced glutathione [cytosol] + H+ [cytosol] + Phosphate [cytosol]. Reduced glutathione via ABC system (periplasm), encoded by WP_035929616.1 and WP_035929619.1 and WP_035929622.1 and WP_035929625.1.
- H+ [cytosol] + Indole [cytosol] → H+ [periplasm] + Indole [periplasm]. Indole transport via proton symport, irreversible (periplasm), encoded by WP_035940296.1 or (WP_035940295.1 and WP_035940296.1).
- H+ [periplasm] + Indole [periplasm] ⇌ H+ [cytosol] + Indole [cytosol]. Indole transport via proton symport, reversible (periplasm), no gene assigned.
- ATP [cytosol] + H2O [cytosol] + L-Lysine [periplasm] → ADP [cytosol] + H+ [cytosol] + L-Lysine [cytosol] + Phosphate [cytosol]. L-lysine transport via ABC system (periplasm) (EC 3.6.3.21), encoded by (WP_035934470.1 and WP_035939844.1) or (WP_035926036.1 and WP_035926038.1 and WP_035926041.1) or (WP_035924475.1 and WP_035926038.1 and WP_035926041.1 and WP_035937104.1) or (WP_035924480.1 and WP_035935633.1 and WP_035938332.1 and WP_081868277.1) or (WP_035926036.1 and WP_035926038.1 and WP_035926041.1 and WP_035937104.1).
- L-Lysine [cytosol] + H+ [periplasm] → H+ [cytosol] + L-Lysine [periplasm]. L-lysine transport out via proton antiport (cytoplasm to periplasm), encoded by WP_035941295.1 or WP_035941342.1.
- H+ [periplasm] + Melibiose [periplasm] → H+ [cytosol] + Melibiose [cytosol]. Melibiose transport in via symport (periplasm), no gene assigned.
- Melibiose [cytosol] + H+ [periplasm] → H+ [cytosol] + Melibiose [periplasm]. Melibiose transport in via antiport (periplasm), encoded by WP_035927726.1 or WP_035928784.1 or WP_081868309.1.
- ATP [cytosol] + H2O [cytosol] + Spermidine [periplasm] → ADP [cytosol] + H+ [cytosol] + Phosphate [cytosol] + Spermidine [cytosol]. Spermidine transport via ABC system (periplasm) (EC 3.6.3.31), encoded by WP_035940045.1 and WP_035940047.1 and WP_035940049.1 and WP_035940051.1.
- Spermidine [cytosol] + H+ [periplasm] → H+ [cytosol] + Spermidine [periplasm]. Spermidine transport out via proton antiport (periplasm), encoded by WP_035933276.1 or (WP_035933276.1 and WP_035936823.1) or (WP_035933276.1 and WP_035942530.1).
- ATP [cytosol] + H2O [cytosol] + L-Threonine [periplasm] → ADP [cytosol] + H+ [cytosol] + Phosphate [cytosol] + L-Threonine [cytosol]. L-threonine transport via ABC system (periplasm), encoded by (WP_035925240.1 and WP_035926454.1 and WP_035934319.1 and WP_035934445.1 and WP_035937625.1) or (WP_035926448.1 and WP_035926451.1 and WP_035926454.1 and WP_035926456.1 and WP_035936568.1) or (WP_035926451.1 and WP_035926456.1 and WP_035930994.1 and WP_035934307.1 and WP_035934445.1) or (WP_035926454.1 and WP_035926456.1 and WP_035934319.1 and WP_035934445.1 and WP_035937625.1) or (WP_035926454.1 and WP_035930994.1 and WP_035934094.1 and WP_035934445.1 and WP_051672782.1) or (WP_035926454.1 and WP_035934094.1 and WP_035934319.1 and WP_035934445.1 and WP_035937625.1).
- L-Threonine [cytosol] + H+ [periplasm] → H+ [cytosol] + L-Threonine [periplasm]. L-threonine efflux transport via proton antiport (periplasm), encoded by WP_035924410.1 or WP_035938944.1.